Gut microbiome atlas model msp_1548: One carbon pool by folate
Organism: unclassified Fournierella (metagenomic species pangenome msp_1548)
5 reactions.
The model file names no subsystems; reactions are grouped by the subsystem or pathway that their identifiers have in BiGG, VMH, KEGG or MetaCyc, so a group may be only a fragment of its pathway.

reaction | equation | compartment | EC | gene rule | PMID
rxn03005 | H2O + 5-10-Methenyltetrahydrofolate + GAR -> 2 H+ + Tetrahydrofolate + N-Formyl-GAR | cytosol | 2.1.2.2 | - | -
rxn00690: Formate:tetrahydrofolate ligase (ADP-forming) | ATP + Formate + Tetrahydrofolate -> ADP + Phosphate + 10-Formyltetrahydrofolate | cytosol | 3.5.4.9, 6.3.4.3 | - | -
rxn06538: 10-Formyltetrahydrofolate:L-methionyl-tRNA N-formyltransferase | 10-Formyltetrahydrofolate + L-Methionyl-tRNA -> H+ + Tetrahydrofolate + N-Formylmethionyl-tRNA | cytosol | 2.1.2.9 | - | -
rxn14120: 5,6,7,8-Tetrahydrofolate:NAD+ oxidoreductase | 2 NAD + Tetrahydrofolate <-> 2 NADH + 2 H+ + Folate | cytosol | 1.5.1.3 | - | -
rxn04954: 5-methyltetrahydrofolate:NAD+ oxidoreductase | NADH + H+ + 5-10-Methylenetetrahydrofolate -> NAD + 5-Methyltetrahydrofolate | cytosol | 1.5.1.20 | - | -